Efferocytosis - Serratia quinivorans
KEGG pathway squ04148
Organism: Serratia quinivorans (Prokaryotes > Bacteria > Enterobacteria > Serratia)
Derived from the reference map by orthology, which does not show that the pathway is active here.
Only part of this genome's gene assignments is listed here.
Class: Cellular Processes > Transport and catabolism

## Genes
speF (E4343_14095): ornithine decarboxylase SpeF [K01581; EC 4.1.1.17]
speF (E4343_20140): ornithine decarboxylase SpeF [K01581; EC 4.1.1.17]
